# Ribosome - Chlamydia avium
KEGG pathway cav03010
Organism: Chlamydia avium (Prokaryotes > Bacteria > Chlamydiota > Chlamydia)
Projected from a reference pathway through KEGG orthologs, so not all of it need apply to this organism.
Class: Genetic Information Processing > Translation

Genes:
* rpsA (M832_02790): 30S ribosomal protein S1 [K02945]
* rpsB (M832_08460): 30S ribosomal protein S2 [K02967]
* rpsC (M832_09010): 30S ribosomal protein S3 [K02982]
* rpsD (M832_08100): 30S ribosomal protein S4 [K02986]
* rpsE (M832_09110): 30S ribosomal protein S5 [K02988]
* rpsF (M832_05860): 30S ribosomal protein S6 [K02990]
* rpsG (M832_00250): 30S ribosomal protein S7 [K02992]
* rpsH (M832_09080): 30S ribosomal protein S8 [K02994]
* rpsI (M832_03450): 30S ribosomal protein S9 [K02996]
* rpsJ (M832_00270): 30S ribosomal protein S10 [K02946]
* rpsK (M832_09150): 30S ribosomal protein S11 [K02948]
* M832_00240: hypothetical protein [K02950]
* rpsM (M832_09140): 30S ribosomal protein S13 [K02952]
* rpsN (M832_06010): 30S ribosomal protein S14 [K02954]
* rpsO (M832_05320): 30S ribosomal protein S15 [K02956]
* rpsP (M832_04300): 30S ribosomal protein S16 [K02959]
* rpsQ (M832_09040): 30S ribosomal protein S17 [K02961]
* rpsR (M832_05850): 30S ribosomal protein S18 [K02963]
* rpsS (M832_08990): 30S ribosomal protein S19 [K02965]
* rpsT (M832_07900): 30S ribosomal protein S20 [K02968]
* M832_01400: hypothetical protein [K02970]
* rplA (M832_04680): 50S ribosomal protein L1 [K02863]
* rplB (M832_08980): 50S ribosomal protein L2 [K02886]
* rplC (M832_08950): 50S ribosomal protein L3 [K02906]
* rplD (M832_08960): 50S ribosomal protein L4 [K02926]
* rplE (M832_09070): 50S ribosomal protein L5 [K02931]
* rplF (M832_09090): 50S ribosomal protein L6 [K02933]
* rplL (M832_04660): 50S ribosomal protein L7/L12 [K02935]
* rplI (M832_05840): 50S ribosomal protein L9 [K02939]
* rplJ (M832_04670): 50S ribosomal protein L10 [K02864]
* rplK (M832_04690): 50S ribosomal protein L11 [K02867]
* rplM (M832_03440): 50S ribosomal protein L13 [K02871]
* rplN (M832_09050): 50S ribosomal protein L14 [K02874]
* rplO (M832_09120): 50S ribosomal protein L15 [K02876]
* rplP (M832_09020): 50S ribosomal protein L16 [K02878]
* rplQ (M832_09170): 50S ribosomal protein L17 [K02879]
* rplR (M832_09100): 50S ribosomal protein L18 [K02881]
* rplS (M832_04280): 50S ribosomal protein L19 [K02884]
* rplT (M832_05400): 50S ribosomal protein L20 [K02887]
* rplU (M832_00310): 50S ribosomal protein L21 [K02888]
* rplV (M832_09000): 50S ribosomal protein L22 [K02890]
* rplW (M832_08970): 50S ribosomal protein L23 [K02892]
* rplX (M832_09060): 50S ribosomal protein L24 [K02895]
* rplY (M832_05880): 50S ribosomal protein L25 [K02897]
* rpmA (M832_00320): 50S ribosomal protein L27 [K02899]
* rpmB (M832_02670): 50S ribosomal protein L28 [K02902]
* rpmC (M832_09030): 50S ribosomal protein L29 [K02904]
* rpmE2 (M832_04340): 50S ribosomal protein L31 type B [K02909]
* rpmF (M832_05760): 50S ribosomal protein L32 [K02911]
* rpmG (M832_03410): 50S ribosomal protein L33 [K02913]
* M832_06030: hypothetical protein [K02914]
* rpmI (M832_05410): 50S ribosomal protein L35 [K02916]
* rpmJ (M832_06020): 50S ribosomal protein L36 [K02919]
* M832_r0030: 16S ribosomal RNA [K01977]
* M832_r0020: 23S ribosomal RNA [K01980]
* M832_r0010: 5S ribosomal RNA [K01985]
